Organism: Medicago truncatula. Proteins placed by automatic annotation (unreviewed entries).

Sub-pathway: alpha-D-mannose 1-phosphate from D-fructose 6-phosphate
Step 1 of 2: mannose-6-phosphate isomerase (EC 5.3.1.8). Genes: MTR_7g007320 (A0A072TVL2)
  D-mannose 6-phosphate = D-fructose 6-phosphate [RHEA:12356]
Step 2 of 2: phosphomannomutase (EC 5.4.2.8). Genes: MTR_7g076670 (G7L3I4), I3S582
  alpha-D-mannose 1-phosphate = D-mannose 6-phosphate [RHEA:11140]

Not placed at a step:
Other members. Genes: MTR_3g069070 (G7J9Y8), MTR_5g080770 (G7KGV6)

Pathway: GDP-alpha-D-mannose biosynthesis (nucleotide-sugar biosynthesis) in Medicago truncatula.
